One subsystem of AGORA2 Rhizobium giardinii bv giardinii H152, a genome-scale metabolic model of Rhizobium giardinii bv giardinii H152, version 2.01: 22 reactions and 24 genes.

1. glucosamine-1-phosphate N-acetyltransferase, EC 2.3.1.157
   Acetyl-CoA + D-Glucosamine 1-phosphate → N-Acetyl-D-glucosamine 1-phosphate + CoA + H+  (cytosol)
   Genes: (A3AY_RS0132270 or A3AY_RS0105985) and (A3AY_RS0132270 or A3AY_RS0105985)

2. glutamine synthetase (uaaAgld), EC 6.3.1.2
   ATP + Ammonium + Undecaprenyl-diphospho-N-acetylmuramoyl-(N-acetylglucosamine)-L-alanyl-D-glutamyl-L-lysyl-D-alanyl-D-alanine → ADP + H+ + phosphate + Undecaprenyl-diphospho-N-acetylmuramoyl-(N-acetylglucosamine)-L-alanyl-D-glutaminyl-L-lysyl-D-alanyl-D-alanine  (cytosol)
   Genes: A3AY_RS0123140 or A3AY_RS0106050

3. Hexadecanoyl(palmitoyl)-glycerol-3-phosphate O-acyltransferase
   Glycerol 3-phosphate + fa6coa,Iso-C16:0 CoA Isohexadecanoyl-CoA ⇌ 1-hexadecanoyl-sn-glycerol 3-phosphate + CoA  (cytosol)
   Genes: A3AY_RS0112120 and A3AY_RS0112640

4. phosphoglucosamine mutase, EC 5.4.2.10
   D-Glucosamine 1-phosphate ⇌ D-Glucosamine 6-phosphate  (cytosol)
   Genes: A3AY_RS0121965

5. Stearoyl-glycerol-3-phosphate O-acyltransferase
   Glycerol 3-phosphate + Stearoyl-CoA (n-C18:0CoA) → 1-octadecanoyl-sn-glycerol 3-phosphate + CoA  (cytosol)
   Genes: A3AY_RS0112120 and A3AY_RS0112640

6. Tetradecanoyl-CoA(myristoyl)-glycerol-3-phosphate O-acyltransferase
   Glycerol 3-phosphate + Tetradecanoyl-CoA (n-C14:0CoA) ⇌ 1-tetradecanoyl-sn-glycerol 3-phosphate + CoA  (cytosol)
   Genes: A3AY_RS0112640 and A3AY_RS0112120

7. DTDP-4-Dehydrorhamnose 3, 5-Epimerase, EC 5.1.3.13
   dTDP-4-dehydro-6-deoxy-alpha-D-glucose(2-) → dTDP-4-dehydro-6-deoxy-L-mannose(2-)  (cytosol)
   Genes: A3AY_RS0102360 or A3AY_RS0123860 or A3AY_RS35470

8. teichuronic acid n=45 unlinked GalNAc-GlcA repeated
   45 UDP-N-acetyl-D-galactosamine(2-) + 45 UDP-D-glucuronate ⇌ 45 H+ + teichuronic acid (GlcA + GalNac, 45 repeating unit) + 45 UDP + 45 UMP  (cytosol)
   Genes: unknown genes and A3AY_RS0132280

9. UDP-N-acetylenolpyruvoylglucosamine reductase, EC 1.1.1.158
   H+ + NADPH + UDP-N-acetyl-3-O-(1-carboxyvinyl)-D-glucosamine → NADP+ + UDP-N-acetylmuramate  (cytosol)
   Genes: A3AY_RS0115035

10. UDP-N-acetylmuramoyl-L-alanine synthetase, EC 6.3.2.8
   L-alanine + ATP + UDP-N-acetylmuramate → ADP + H+ + phosphate + UDP-N-acetylmuramoyl-L-alanine  (cytosol)
   Genes: A3AY_RS0115030

11. UDP-N-acetylmuramoyl-L-alanyl-D-glutamate synthetase, EC 6.3.2.9
   ATP + D-Glutamate + UDP-N-acetylmuramoyl-L-alanine → ADP + H+ + phosphate + UDP-N-acetylmuramoyl-L-alanyl-D-glutamate  (cytosol)
   Genes: A3AY_RS0115015

12. UDP-N-acetylmuramoyl-L-alanyl-D-glutamyl-meso-2,6-diaminopimelate synthetase, EC 6.3.2.13
   meso-2,6-Diaminoheptanedioate + ATP + UDP-N-acetylmuramoyl-L-alanyl-D-glutamate → ADP + H+ + phosphate + UDP-N-acetylmuramoyl-L-alanyl-D-gamma-glutamyl-meso-2,6-diaminopimelate  (cytosol)
   Genes: A3AY_RS0115000

13. UDP-N-acetylmuramoyl-L-alanyl-D-glutamyl-meso-2,6-diaminopimeloyl-D-alanyl-D-alanine synthetase, EC 6.3.2.15
   D-Alanyl-D-alanine + ATP + UDP-N-acetylmuramoyl-L-alanyl-D-gamma-glutamyl-meso-2,6-diaminopimelate → ADP + H+ + phosphate + UDP-N-acetylmuramoyl-L-alanyl-D-glutamyl-meso-2,6-diaminopimeloyl-D-alanyl-D-alanine  (cytosol)

14. phospho-N-acetylmuramoyl-pentapeptide-transferase (meso-2,6-diaminopimelate), EC 2.7.8.13
   Undecaprenyl phosphate + UDP-N-acetylmuramoyl-L-alanyl-D-glutamyl-meso-2,6-diaminopimeloyl-D-alanyl-D-alanine → Undecaprenyl-diphospho-N-acetylmuramoyl-L-alanyl-D-glutamyl-meso-2,6-diaminopimeloyl-D-alanyl-D-alanine + UMP  (cytosol)
   Genes: A3AY_RS0115010

15. UDP-N-acetylglucosamine-N-acetylmuramyl-(pentapeptide)pyrophosphoryl-undecaprenol N-acetylglucosamine transferase, EC 2.4.1.227
   UDP-N-acetyl-alpha-D-glucosamine(2-) + Undecaprenyl-diphospho-N-acetylmuramoyl-L-alanyl-D-glutamyl-meso-2,6-diaminopimeloyl-D-alanyl-D-alanine → H+ + Undecaprenyl-diphospho-N-acetylmuramoyl-(N-acetylglucosamine)-L-ala-D-glu-meso-2,6-diaminopimeloyl-D-ala-D-ala + UDP  (cytosol)
   Genes: A3AY_RS0115025

16. glutamine synthetase (uaagmda), EC 6.3.1.2
   ATP + Ammonium + Undecaprenyl-diphospho-N-acetylmuramoyl-(N-acetylglucosamine)-L-ala-D-glu-meso-2,6-diaminopimeloyl-D-ala-D-ala → ADP + H+ + phosphate + Undecaprenyl-diphospho-N-acetylmuramoyl-(N-acetylglucosamine)-L-alanyl-D-glutaminyl-meso-2,6-diaminopimeloyl-D-alanyl-D-alanine  (cytosol)
   Genes: A3AY_RS0123140 or A3AY_RS0106050

17. Peptidoglycan subunit synthesis
   Peptidoglycan polymer (n-1 subunits) + H+ + Undecaprenyl-diphospho-N-acetylmuramoyl-(N-acetylglucosamine)-L-ala-D-glu-meso-2,6-diaminopimeloyl-D-ala-D-ala → Peptidoglycan polymer (n subunits) + CO2 + Undecaprenyl diphosphate  (cytosol)
   Genes: A3AY_RS0111975 or A3AY_RS0115550 or A3AY_RS0132485 or A3AY_RS0123710 or A3AY_RS0131015

18. undecaprenyl-diphosphatase, EC 3.6.1.27
   H2O + Undecaprenyl diphosphate → H+ + phosphate + Undecaprenyl phosphate  (cytosol)
   Genes: A3AY_RS0101210

19. phospho-N-acetylmuramoyl-pentapeptide-transferase (gamma-glutamate), EC 2.7.8.13
   UDP-N-acetylmuramoyl-L-alanyl-gamma-D-glutamyl-L-lysyl-D-alanyl-D-alanine + Undecaprenyl phosphate → Undecaprenyl-diphospho-N-acetylmuramoyl-L-alanyl-gamma-D-glutamyl-L-lysyl-D-alanyl-D-alanine + UMP  (cytosol)
   Genes: A3AY_RS0115010

20. UDP-N-acetylglucosamine-N-acetylmuramyl-(pentapeptide)pyrophosphoryl-undecaprenol N-acetylglucosamine transferase, EC 2.4.1.227
   Undecaprenyl-diphospho-N-acetylmuramoyl-L-alanyl-gamma-D-glutamyl-L-lysyl-D-alanyl-D-alanine + UDP-N-acetyl-alpha-D-glucosamine(2-) → H+ + Undecaprenyl-diphospho-N-acetylmuramoyl-(N-acetylglucosamine)-L-alanyl-gamma-D-glutamyl-L-lysyl-D-alanyl-D-alanine + UDP  (cytosol)
   Genes: A3AY_RS0115025

21. glutamine synthetase (uaaGgla), EC 6.3.1.2
   ATP + Ammonium + Undecaprenyl-diphospho-N-acetylmuramoyl-(N-acetylglucosamine)-L-alanyl-gamma-D-glutamyl-L-lysyl-D-alanyl-D-alanine → ADP + H+ + phosphate + Undecaprenyl-diphospho-N-acetylmuramoyl-(N-acetylglucosamine)-L-alanyl-D-isoglutaminyl-L-lysyl-D-alanyl-D-alanine  (cytosol)
   Genes: A3AY_RS0106050 or A3AY_RS0123140

22. Undecaprenyl diphosphate synthase, EC 2.5.1.31
   Farnesyl diphosphate + 8 Isopentenyl diphosphate → 8 Diphosphate + Undecaprenyl diphosphate  (cytosol)
   Genes: A3AY_RS0108235

Genes: A3AY_RS0132270, A3AY_RS0105985, A3AY_RS0123140, A3AY_RS0106050, A3AY_RS0112120, A3AY_RS0112640, A3AY_RS0115010, A3AY_RS0111975, A3AY_RS0115550, A3AY_RS0132485, A3AY_RS0123710, A3AY_RS0131015, A3AY_RS0121965, A3AY_RS0102360, A3AY_RS0123860, A3AY_RS35470, A3AY_RS0132280, A3AY_RS0115000, A3AY_RS0115025, A3AY_RS0115015, A3AY_RS0115030, A3AY_RS0115035, A3AY_RS0101210, A3AY_RS0108235

Subsystem: Cell wall biosynthesis